Biotin biosynthesis in Gynuella sunshinyii YC6258

Genome GCF_000940805.1 (Gammaproteobacteria); 6 of 8 orthologous groups present.

- UbiE, Ubiquinone/menaquinone biosynthesis C-methylase UbiE/MenG (COG2226): YC6258_RS02195 (WP_044615597.1, 320 aa), YC6258_RS03765 (WP_044615863.1, 197 aa), YC6258_RS04675 (WP_044616013.1, 249 aa), YC6258_RS05915 (WP_044616207.1, 255 aa), YC6258_RS20730 (WP_044618613.1, 231 aa), YC6258_RS21200 (WP_044618687.1, 279 aa), YC6258_RS24065 (WP_044619141.1, 239 aa), YC6258_RS27365 (WP_052830307.1, 265 aa), YC6258_RS29795 (WP_044617471.1, 6819 aa), YC6258_RS30000 (WP_044619203.1, 9148 aa)
- CypX, Cytochrome P450 (COG2124; EC 1.14.14.46): YC6258_RS03425 (WP_044615807.1, 414 aa), YC6258_RS13690 (WP_044617477.1, 412 aa), YC6258_RS18840 (WP_082070805.1, 589 aa), YC6258_RS21530 (WP_044618741.1, 452 aa)
- BioF, 7-keto-8-aminopelargonate synthetase (COG0156; EC 2.3.1.47): YC6258_RS00110 (WP_044615251.1, 394 aa), YC6258_RS06910 (WP_044616369.1, 784 aa), YC6258_RS22630 (WP_044618920.1, 414 aa), YC6258_RS23745 (WP_044619087.1, 385 aa), YC6258_RS27590 (WP_052830448.1, 804 aa)
- BioA, Adenosylmethionine-8-amino-7-oxononanoate aminotransferase (COG0161; EC 2.6.1.62): YC6258_RS02720 (WP_044615684.1, 443 aa), YC6258_RS23755 (WP_211264579.1, 423 aa), YC6258_RS26330 (WP_044619509.1, 455 aa)
- BioD, Dethiobiotin synthetase (COG0132; EC 6.3.3.3): YC6258_RS23750 (WP_044619088.1, 212 aa)
- BirA2, Biotin-protein ligase (COG0340; EC 6.3.4.15): YC6258_RS25125 (WP_044619319.1, 323 aa)
Not found in this genome: BioW (COG1424), BioB (COG0502)
